Betaine biosynthesis via choline pathway in Gluconacetobacter asukensis

Class: Amine and polyamine biosynthesis. Proteins placed by automatic annotation (unreviewed entries).

Sub-pathway: betaine aldehyde from choline (cytochrome c reductase route)
Step 1 of 1: choline dehydrogenase (EC 1.1.99.1). Genes: betA (HLH35_04820, A0A7W4P272)
  choline + A = betaine aldehyde + AH2 [RHEA:17433]

Sub-pathway: betaine from betaine aldehyde
Step 1 of 1: betaine-aldehyde dehydrogenase (EC 1.2.1.8). Genes: betB (HLH35_04825, A0A7W4IYN2)
  betaine aldehyde + NAD(+) + H2O = glycine betaine + NADH + 2 H(+) [RHEA:15305]
  betaine aldehyde + NADP(+) + H2O = glycine betaine + NADPH + 2 H(+) [RHEA:30067]
